Nucleotide excision repair - Streptomyces lavendulae subsp. lavendulae
KEGG pathway slx03420
Organism: Streptomyces lavendulae subsp. lavendulae (Prokaryotes > Bacteria > Actinomycetota > Streptomyces)
Projected from a reference pathway through KEGG orthologs, so not all of it need apply to this organism.
Class: Genetic Information Processing > Replication and repair

Nucleotide excision repair (NER) is a mechanism to recognize and repair bulky DNA damage caused by compounds, environmental carcinogens, and exposure to UV-light. In humans hereditary defects in the NER pathway are linked to at least three diseases: xeroderma pigmentosum (XP), Cockayne syndrome (CS), and trichothiodystrophy (TTD). The repair of damaged DNA involves at least 30 polypeptides within two different sub-pathways of NER known as transcription-coupled repair (TCR-NER) and global genome repair (GGR-NER). TCR refers to the expedited repair of lesions located in the actively transcribed strand of genes by RNA polymerase II (RNAP II). In GGR-NER the first step of damage recognition involves XPC-hHR23B complex together with XPE complex (in prokaryotes, uvrAB complex). The following steps of GGR-NER and TCR-NER are similar.

Genes
- mfd (SLAV_22515): Transcription-repair-coupling factor [K03723; EC 5.6.2.4]
- uvrA1 (SLAV_05655): UvrABC system protein [K03701]
- uvrA2 (SLAV_06155): UvrABC system protein [K03701]
- uvrA4 (SLAV_27770): UvrABC system protein [K03701]
- uvrB (SLAV_27735): UvrABC system protein [K03702]
- uvrC (SLAV_27815): UvrABC system protein [K03703]
